Cytoskeleton organisation > microtubular network > microtubule Tubulin heterodimer formation > Augmin gamma-Tubulin Ring Complex recruiting complex > component AUG5
Chenopodium quinoa, MapMan bin assignment (MapMan store resource 546)

Identifier: 20.1.2.2.5
Parent bin: Cytoskeleton organisation > microtubular network > microtubule Tubulin heterodimer formation > Augmin gamma-Tubulin Ring Complex recruiting complex

Genes assigned to this bin (2):
- aur62009479-ra
- aur62023158-ra
